Lipoic acid metabolism - Aerococcus loyolae
KEGG pathway aloy00785
Organism: Aerococcus loyolae (Prokaryotes > Bacteria > Bacilli > Aerococcus)
Derived from the reference map by orthology, which does not show that the pathway is active here.
Class: Metabolism > Metabolism of cofactors and vitamins

## Pyruvate oxidation, pyruvate => acetyl-CoA (module M00307, complete in this genome)
1. Pyruvate + Thiamin diphosphate => 2-(alpha-Hydroxyethyl)thiamine diphosphate. Pyruvate + Thiamin diphosphate <=> 2-(alpha-Hydroxyethyl)thiamine diphosphate + CO2 (R00014, EC 1.2.4.1). Catalysed by pyruvate dehydrogenase E1 component subunit alpha: pdhA (CJ190_002095); pyruvate dehydrogenase E1 component subunit beta: CJ190_002100.
2. 2-(alpha-Hydroxyethyl)thiamine diphosphate + Enzyme N6-(lipoyl)lysine <=> [Dihydrolipoyllysine-residue acetyltransferase] S-acetyldihydrolipoyllysine + Thiamin diphosphate (R03270, EC 1.2.4.1). Catalysed by pyruvate dehydrogenase E1 component subunit alpha: pdhA; pyruvate dehydrogenase E1 component subunit beta: CJ190_002100.
3. [Dihydrolipoyllysine-residue acetyltransferase] S-acetyldihydrolipoyllysine => Acetyl-CoA + Enzyme N6-(dihydrolipoyl)lysine. Acetyl-CoA + Enzyme N6-(dihydrolipoyl)lysine <=> CoA + [Dihydrolipoyllysine-residue acetyltransferase] S-acetyldihydrolipoyllysine (R02569, EC 2.3.1.12). Catalysed by pyruvate dehydrogenase E2 component (dihydrolipoyllysine-residue acetyltransferase): CJ190_002105, CJ190_002525.
- Alternative to steps 1-3: Pyruvate => Acetyl-CoA. Pyruvate + CoA + NAD+ <=> Acetyl-CoA + CO2 + NADH + H+ (R00209, EC 1.2.1.104). Catalysed by pyruvate dehydrogenase E1 component subunit alpha: pdhA; pyruvate dehydrogenase E1 component subunit beta: CJ190_002100; dihydrolipoyl dehydrogenase: lpdA (CJ190_002110), CJ190_002510, lpdA (CJ190_009200); pyruvate dehydrogenase E2 component (dihydrolipoyllysine-residue acetyltransferase): CJ190_002105, CJ190_002525.
4. Enzyme N6-(dihydrolipoyl)lysine <=> Enzyme N6-(lipoyl)lysine. Enzyme N6-(dihydrolipoyl)lysine + NAD+ <=> Enzyme N6-(lipoyl)lysine + NADH + H+ (R07618, EC 1.8.1.4). Catalysed by dihydrolipoyl dehydrogenase: lpdA, CJ190_002510.

## Further reactions
- Dihydrolipoylprotein <=> Lipoylprotein. Dihydrolipoylprotein + NAD+ <=> Lipoylprotein + NADH + H+ (R03815, EC 1.8.1.4). Catalysed by dihydrolipoyl dehydrogenase: lpdA, CJ190_002510.
- Links Enzyme N6-(dihydrolipoyl)lysine + 2-Methylpropanoyl-CoA and [Dihydrolipoyllysine-residue (2-methylpropanoyl)transferase] S-(2-methylpropanoyl)dihydrolipoyllysine. 2-Methylpropanoyl-CoA + Enzyme N6-(dihydrolipoyl)lysine <=> CoA + [Dihydrolipoyllysine-residue (2-methylpropanoyl)transferase] S-(2-methylpropanoyl)dihydrolipoyllysine (R02662, EC 2.3.1.168). Catalysed by 2-oxoisovalerate dehydrogenase E2 component (dihydrolipoyl transacylase): CJ190_009215.
- Links Enzyme N6-(dihydrolipoyl)lysine + (S)-2-Methylbutanoyl-CoA and [Dihydrolipoyllysine-residue (2-methylpropanoyl)transferase] S-(2-methylbutanoyl)dihydrolipoyllysine. (S)-2-Methylbutanoyl-CoA + Enzyme N6-(dihydrolipoyl)lysine <=> CoA + [Dihydrolipoyllysine-residue (2-methylpropanoyl)transferase] S-(2-methylbutanoyl)dihydrolipoyllysine (R03174, EC 2.3.1.168). Catalysed by 2-oxoisovalerate dehydrogenase E2 component (dihydrolipoyl transacylase): CJ190_009215.
- Links Enzyme N6-(dihydrolipoyl)lysine + 3-Methylbutanoyl-CoA and [Dihydrolipoyllysine-residue (2-methylpropanoyl)transferase] S-(3-methylbutanoyl)dihydrolipoyllysine. 3-Methylbutanoyl-CoA + Enzyme N6-(dihydrolipoyl)lysine <=> CoA + [Dihydrolipoyllysine-residue (2-methylpropanoyl)transferase] S-(3-methylbutanoyl)dihydrolipoyllysine (R04097, EC 2.3.1.168). Catalysed by 2-oxoisovalerate dehydrogenase E2 component (dihydrolipoyl transacylase): CJ190_009215.
- Links Thiamin diphosphate + 3-Methyl-2-oxobutanoic acid and 2-Methyl-1-hydroxypropyl-ThPP. 3-Methyl-2-oxobutanoic acid + Thiamin diphosphate <=> 2-Methyl-1-hydroxypropyl-ThPP + CO2 (R07599, EC 1.2.4.4). Catalysed by 2-oxoisovalerate dehydrogenase E1 component subunit alpha: CJ190_009205; 2-oxoisovalerate dehydrogenase E1 component subunit beta: CJ190_009210.
- Links 2-Methyl-1-hydroxypropyl-ThPP + Enzyme N6-(lipoyl)lysine and Thiamin diphosphate + [Dihydrolipoyllysine-residue (2-methylpropanoyl)transferase] S-(2-methylpropanoyl)dihydrolipoyllysine. 2-Methyl-1-hydroxypropyl-ThPP + Enzyme N6-(lipoyl)lysine <=> [Dihydrolipoyllysine-residue (2-methylpropanoyl)transferase] S-(2-methylpropanoyl)dihydrolipoyllysine + Thiamin diphosphate (R07600, EC 1.2.4.4). Catalysed by 2-oxoisovalerate dehydrogenase E1 component subunit alpha: CJ190_009205; 2-oxoisovalerate dehydrogenase E1 component subunit beta: CJ190_009210.
- Links Thiamin diphosphate + 4-Methyl-2-oxopentanoate and 3-Methyl-1-hydroxybutyl-ThPP. 4-Methyl-2-oxopentanoate + Thiamin diphosphate <=> 3-Methyl-1-hydroxybutyl-ThPP + CO2 (R07601, EC 1.2.4.4). Catalysed by 2-oxoisovalerate dehydrogenase E1 component subunit alpha: CJ190_009205; 2-oxoisovalerate dehydrogenase E1 component subunit beta: CJ190_009210.
- Links 3-Methyl-1-hydroxybutyl-ThPP + Enzyme N6-(lipoyl)lysine and Thiamin diphosphate + [Dihydrolipoyllysine-residue (2-methylpropanoyl)transferase] S-(3-methylbutanoyl)dihydrolipoyllysine. 3-Methyl-1-hydroxybutyl-ThPP + Enzyme N6-(lipoyl)lysine <=> [Dihydrolipoyllysine-residue (2-methylpropanoyl)transferase] S-(3-methylbutanoyl)dihydrolipoyllysine + Thiamin diphosphate (R07602, EC 1.2.4.4). Catalysed by 2-oxoisovalerate dehydrogenase E1 component subunit alpha: CJ190_009205; 2-oxoisovalerate dehydrogenase E1 component subunit beta: CJ190_009210.
- Links Thiamin diphosphate + (S)-3-Methyl-2-oxopentanoic acid and 2-Methyl-1-hydroxybutyl-ThPP. (S)-3-Methyl-2-oxopentanoic acid + Thiamin diphosphate <=> 2-Methyl-1-hydroxybutyl-ThPP + CO2 (R07603, EC 1.2.4.4). Catalysed by 2-oxoisovalerate dehydrogenase E1 component subunit alpha: CJ190_009205; 2-oxoisovalerate dehydrogenase E1 component subunit beta: CJ190_009210.
- Links 2-Methyl-1-hydroxybutyl-ThPP + Enzyme N6-(lipoyl)lysine and Thiamin diphosphate + [Dihydrolipoyllysine-residue (2-methylpropanoyl)transferase] S-(2-methylbutanoyl)dihydrolipoyllysine. 2-Methyl-1-hydroxybutyl-ThPP + Enzyme N6-(lipoyl)lysine <=> [Dihydrolipoyllysine-residue (2-methylpropanoyl)transferase] S-(2-methylbutanoyl)dihydrolipoyllysine + Thiamin diphosphate (R07604, EC 1.2.4.4). Catalysed by 2-oxoisovalerate dehydrogenase E1 component subunit alpha: CJ190_009205; 2-oxoisovalerate dehydrogenase E1 component subunit beta: CJ190_009210.
- (R)-Lipoate => Lipoyl-AMP. ATP + (R)-Lipoate <=> Diphosphate + Lipoyl-AMP (R07770, EC 6.3.1.20). Catalysed by lipoate---protein ligase: CJ190_001555, CJ190_001265, CJ190_006885.
- Octanoic acid => [Lipoyl-carrier protein E2]-N6-octanoyl-L-lysine. ATP + Octanoic acid + Lipoyl-carrier protein E2 <=> [Lipoyl-carrier protein E2]-N6-octanoyl-L-lysine + AMP + Diphosphate (R12429, EC 6.3.1.20). Catalysed by lipoate---protein ligase: CJ190_001555, CJ190_001265, CJ190_006885.
- (R)-Lipoate => Lipoylprotein. ATP + (R)-Lipoate + Glycine cleavage system H <=> Lipoylprotein + AMP + Diphosphate (R12433, EC 6.3.1.20). Catalysed by lipoate---protein ligase: CJ190_001555, CJ190_001265, CJ190_006885.
- Dihydrolipoate => Dihydrolipoyl-AMP. ATP + Dihydrolipoate <=> Dihydrolipoyl-AMP + Diphosphate (R12434). Catalysed by lipoate---protein ligase: CJ190_001555, CJ190_001265, CJ190_006885.
- (R)-Lipoate => Enzyme N6-(lipoyl)lysine. ATP + (R)-Lipoate + Lipoyl-carrier protein E2 <=> Enzyme N6-(lipoyl)lysine + AMP + Diphosphate (R12449, EC 6.3.1.20). Catalysed by lipoate---protein ligase: CJ190_001555, CJ190_001265, CJ190_006885.

## Other genes on the map
- CJ190_005360: glycine cleavage system protein H [K02437]

## Modules complete in this genome
- Pyruvate oxidation, pyruvate => acetyl-CoA (M00307)
